Galactose metabolism in Saccharopolyspora hordei

Class: Carbohydrate metabolism. Proteins placed by automatic annotation (unreviewed entries).

Member: UDP-glucose--hexose-1-phosphate uridylyltransferase (EC 2.7.7.12). Genes: HNR68_000092 (A0A853AAQ8)
  alpha-D-galactose 1-phosphate + UDP-alpha-D-glucose = alpha-D-glucose 1-phosphate + UDP-alpha-D-galactose [RHEA:13989]
Member: UDP-glucose 4-epimerase (EC 5.1.3.2). Genes: HNR68_004433 (A0A853AR95)
  UDP-alpha-D-glucose = UDP-alpha-D-galactose [RHEA:22168]
